# D-Amino acid metabolism - Hymenobacter oligotrophus
KEGG pathway hyh00470
Organism: Hymenobacter oligotrophus (Prokaryotes > Bacteria > Bacteroidota > Hymenobacter)
Projected from a reference pathway through KEGG orthologs, so not all of it need apply to this organism.
Class: Metabolism > Metabolism of other amino acids

Reactions
L-Alanine <=> D-Alanine (R00401, EC 5.1.1.1). Catalysed by Alr-MurF fusion protein: D3Y59_15095.
D-Glutamine => D-Glutamate. D-Glutamine + H2O <=> D-Glutamate + Ammonia (R01579, EC 3.5.1.2). Catalysed by phosphoribosylformylglycinamidine synthase subunit PurQ / glutaminase: D3Y59_11435.
D-Glutamate => UDP-N-acetylmuramoyl-L-alanyl-D-glutamate. ATP + UDP-N-acetylmuramoyl-L-alanine + D-Glutamate <=> ADP + Orthophosphate + UDP-N-acetylmuramoyl-L-alanyl-D-glutamate (R02783, EC 6.3.2.9). Catalysed by UDP-N-acetylmuramoylalanine--D-glutamate ligase: murD (D3Y59_07805).
N-Acetyl-D-glutamate <=> N-Acetyl-L-glutamate (R13097, EC 5.1.1.25). Catalysed by L-Ala-D/L-Glu epimerase / N-acetyl-D-glutamate racemase: D3Y59_08280.
L-Glutamate <=> D-Glutamate (R00260, EC 5.1.1.3). Catalysed by glutamate racemase: murI (D3Y59_01985).
LL-2,6-Diaminoheptanedioate <=> meso-2,6-Diaminoheptanedioate (R02735, EC 5.1.1.7). Catalysed by diaminopimelate epimerase: D3Y59_16355.
meso-2,6-Diaminoheptanedioate => L-Lysine. meso-2,6-Diaminoheptanedioate <=> L-Lysine + CO2 (R00451, EC 4.1.1.20). Catalysed by diaminopimelate decarboxylase: lysA (D3Y59_07200).
